Viral life cycle - HIV-1 - Bifidobacterium thermophilum
KEGG pathway btp03250
Organism: Bifidobacterium thermophilum (Prokaryotes > Bacteria > Actinomycetota > Bifidobacterium)
Projected from a reference pathway through KEGG orthologs, so not all of it need apply to this organism.
Class: Genetic Information Processing > Information processing in viruses

Genes:
- D805_0752: putative peptidyl-prolyl cis-trans isomerase A [K03767; EC 5.2.1.8]
